Lipopolysaccharide Biosynthesis / Recycling in Hyperthermus butylicus DSM 5456
Subsystem of KBase model GCF_000015145.1, a genome-scale metabolic model of Hyperthermus butylicus DSM 5456. It holds 10 reactions.
The model file names no subsystems; reactions are grouped by the subsystem or pathway that their identifiers have in BiGG, VMH, KEGG or MetaCyc, so a group may be only a fragment of its pathway.

reaction | equation | compartment | EC | gene rule | PMID
LPS heptose kinase I (LPS core synthesis) | ATP + heptosyl-heptosyl-kdo2-lipidA -> ADP + 4 H+ + phospho-heptosyl-heptosyl-kdo2-lipidA | cytosol | - | - | -
heptosyltransferase III (LPS core synthesis) | ADP-L-glycero-D-manno-heptose + phospho-heptosyl-heptosyl-kdo2-lipidA -> ADP + heptosyl-phospho-heptosyl-heptosyl-kdo2-lipidA | cytosol | - | - | -
LPS heptose kinase II (LPS core synthesis) | ATP + heptosyl-phospho-heptosyl-heptosyl-kdo2-lipidA -> ADP + H+ + phospho-heptosyl-phospho-heptosyl-heptosyl-kdo2-lipidA | cytosol | - | - | -
3-deoxy-D-manno-octulosonic acid transferase III (LPS core biosynthesis) | CMP-KDO + phospho-heptosyl-phospho-heptosyl-heptosyl-kdo2-lipidA -> CMP + H+ + kdo-phospho-heptosyl-phospho-heptosyl-heptosyl-kdo2-lipidA | cytosol | - | - | -
rhamnosyltransferase I (LPS core biosynthesis) | 4 H+ + dTDP-rhamnose + kdo-phospho-heptosyl-phospho-heptosyl-heptosyl-kdo2-lipidA -> dTDP + inner core oligosaccharide lipid A | cytosol | - | - | -
glucosyltransferase I (LPS core synthesis) | UDP-glucose + inner core oligosaccharide lipid A -> UDP + 4 H+ + glucosyl-inner core oligosaccharide lipid A | cytosol | - | - | -
galactosyltransferase I (LPS core synthesis) | UDP-glucose + glucosyl-inner core oligosaccharide lipid A -> UDP + galactosyl-glucosyl-inner core oligosaccharide lipid A | cytosol | - | - | -
glucosyltransferase II (LPS core synthesis) | UDP-glucose + galactosyl-glucosyl-inner core oligosaccharide lipid A -> UDP + glucosyl-galactosyl-glucosyl-inner core oligosaccharide lipid A | cytosol | - | - | -
glucosyltransferase III (LPS core synthesis) | UDP-glucose + glucosyl-galactosyl-glucosyl-inner core oligosaccharide lipid A -> UDP + glucosyl-glucosyl-galactosyl-glucosyl-inner core oligosaccharide lipid A | cytosol | - | - | -
heptosyltransferase IV (LPS core synthesis) | ADP-L-glycero-D-manno-heptose + glucosyl-glucosyl-galactosyl-glucosyl-inner core oligosaccharide lipid A -> ADP + core oligosaccharide lipid A | cytosol | - | - | -